Organism: Budvicia aquatica. Proteins placed by automatic annotation (unreviewed entries).

Sub-pathway: FAD from FMN
Step 1 of 1: FAD synthase (EC 2.7.7.2); riboflavin kinase (EC 2.7.1.26). Genes: CRN84_09395 (A0A2C6DJY1)
  FMN + ATP + H(+) = FAD + diphosphate [RHEA:17237]
  riboflavin + ATP = FMN + ADP + H(+) [RHEA:14357]

Pathway: FAD biosynthesis (cofactor biosynthesis) in Budvicia aquatica.
